Pathway: Glutathione metabolism - Nonlabens marinus
KEGG pathway nmf00480
Organism: Nonlabens marinus (Prokaryotes > Bacteria > Bacteroidota > Nonlabens)
Genes are placed on KEGG's reference pathway by orthology. The organism may not use every step.
Only part of this genome's gene assignments is listed here.
Class: Metabolism > Metabolism of other amino acids

Reactions:
  gamma-L-Glutamyl-L-cysteine => Glutathione. ATP + gamma-L-Glutamyl-L-cysteine + Glycine <=> ADP + Orthophosphate + Glutathione (R00497, EC 6.3.2.3). Catalysed by glutathione synthase: NMS_2282.
  NADPH + Glutathione disulfide => NADP+ + Glutathione. 2 Glutathione + NADP+ <=> Glutathione disulfide + NADPH + H+ (R00115, EC 1.8.1.7). Catalysed by glutathione reductase (NADPH): NMS_0563.
  Glutathione => Cys-Gly + L-Glutamate. Glutathione + H2O <=> Cys-Gly + L-Glutamate (R00494, EC 3.4.19.13). Catalysed by gamma-glutamyltranspeptidase / glutathione hydrolase: NMS_0125.
  Cys-Gly => Glycine + L-Cysteine. Cys-Gly + H2O <=> L-Cysteine + Glycine (R00899, EC 3.4.11.2, 3.4.13.-). Catalysed by aminopeptidase N: NMS_2768; dipeptidase D: NMS_2542.
  Glutathione + L-Amino acid => (5-L-Glutamyl)-L-amino acid + Cys-Gly. Glutathione + L-Amino acid <=> Cys-Gly + (5-L-Glutamyl)-L-amino acid (R01262, EC 2.3.2.2). Catalysed by gamma-glutamyltranspeptidase / glutathione hydrolase: NMS_0125.
  R-S-Glutathione => R-S-Cysteinylglycine + L-Glutamate. R-S-Glutathione + H2O <=> R-S-Cysteinylglycine + L-Glutamate (R03916, EC 2.3.2.2). Catalysed by gamma-glutamyltranspeptidase / glutathione hydrolase: NMS_0125.
  R-S-Cysteinylglycine => S-Substituted L-cysteine + Glycine. R-S-Cysteinylglycine + H2O <=> S-Substituted L-cysteine + Glycine (R04951, EC 3.4.11.2, 3.4.13.-). Catalysed by aminopeptidase N: NMS_2768; dipeptidase D: NMS_2542.
  NADP+ => NADPH. Isocitrate + NADP+ <=> 2-Oxoglutarate + CO2 + NADPH + H+ (R00267, EC 1.1.1.42). Catalysed by isocitrate dehydrogenase: NMS_0049.
